Pathway: C5-Branched dibasic acid metabolism - Brachybacterium kimchii
KEGG pathway bki00660
Organism: Brachybacterium kimchii (Prokaryotes > Bacteria > Actinomycetota > Brachybacterium)
Genes are placed on KEGG's reference pathway by orthology. The organism may not use every step.
Class: Metabolism > Carbohydrate metabolism

## Isoleucine biosynthesis, pyruvate => 2-oxobutanoate (module M00535, partly present)
1. Pyruvate => (R)-2-Methylmalate. Reaction R07399. No gene is listed for this step.
2. (R)-2-Methylmalate <=> 2-Methylmaleate. (R)-2-Methylmalate <=> 2-Methylmaleate + H2O (R03896, EC 4.2.1.35). Catalysed by 3-isopropylmalate/(R)-2-methylmalate dehydratase large subunit: leuC (M4486_02840); 3-isopropylmalate/(R)-2-methylmalate dehydratase small subunit: leuD (M4486_02845).
3. 2-Methylmaleate <=> D-erythro-3-Methylmalate. 2-Methylmaleate + H2O <=> D-erythro-3-Methylmalate (R03898, EC 4.2.1.35). Catalysed by 3-isopropylmalate/(R)-2-methylmalate dehydratase large subunit: leuC; 3-isopropylmalate/(R)-2-methylmalate dehydratase small subunit: leuD.
4. D-erythro-3-Methylmalate <=> 2-Oxobutanoate. 2-Oxobutanoate + CO2 + NADH + H+ <=> D-erythro-3-Methylmalate + NAD+ (R00994, EC 1.1.1.85). Catalysed by 3-isopropylmalate dehydrogenase: M4486_02715.

## Further reactions
- Pyruvate => Parapyruvate. Parapyruvate <=> 2 Pyruvate (R00008, EC 4.1.3.17). Catalysed by 4-hydroxy-4-methyl-2-oxoglutarate aldolase: ligK (M4486_03570).
- Pyruvate => (S)-2-Acetolactate. (S)-2-Acetolactate + CO2 <=> 2 Pyruvate (R00226, EC 2.2.1.6). Catalysed by acetolactate synthase I/II/III large subunit: M4486_02695; acetolactate synthase I/III small subunit: ilvN (M4486_02700).
- Itaconate <=> Itaconyl-CoA. ATP + Itaconate + CoA <=> ADP + Orthophosphate + Itaconyl-CoA (R02404, EC 6.2.1.5). Catalysed by succinyl-CoA synthetase alpha subunit: sucD (M4486_19130); succinyl-CoA synthetase beta subunit: sucC (M4486_19125).
